Glycine biosynthesis in Tistlia consotensis USBA 355

Class: Amino-acid biosynthesis. Proteins placed by automatic annotation (unreviewed entries).

Sub-pathway: glycine from L-serine
Step 1 of 1: glycine hydroxymethyltransferase (EC 2.1.2.1). Genes: glyA (SAMN05428998_10790, A0A1Y6BNL9)
  (6R)-5,10-methylene-5,6,7,8-tetrahydrofolate + glycine + H2O = (6S)-5,6,7,8-tetrahydrofolate + L-serine [RHEA:15481]
